One subsystem of AGORA2 Bittarella massiliensis GD6, a genome-scale metabolic model of Bittarella massiliensis GD6, version 2.01: 4 reactions and 3 genes.

1. Adenine Phosphoribosyltransferase, EC 2.4.2.7, 2.4.2.8
   Adenine + 5-Phospho-alpha-D-ribose 1-diphosphate -> AMP + Diphosphate  (cytosol)
   Genes: BN3266_RS11675

2. Guanine Phosphoribosyltransferase, EC 2.4.2.22, 2.4.2.7, 2.4.2.8
   Guanine + 5-Phospho-alpha-D-ribose 1-diphosphate -> GMP + Diphosphate  (cytosol)
   Genes: BN3266_RS12880

3. Hypoxanthine Phosphoribosyltransferase (Hypoxanthine), EC 2.4.2.8
   Hypoxanthine + 5-Phospho-alpha-D-ribose 1-diphosphate -> IMP + Diphosphate  (cytosol)
   Genes: BN3266_RS12880

4. uracil phosphoribosyltransferase, EC 2.4.2.9
   5-Phospho-alpha-D-ribose 1-diphosphate + uracil -> Diphosphate + UMP  (cytosol)
   Genes: unknown gene and BN3266_RS12090

Genes: BN3266_RS11675, BN3266_RS12880, BN3266_RS12090

Subsystem: Nucleotide salvage pathway